Clusters of the STRING functional association network
Organism: Nelumbo nucifera
Each line gives the genes, then the name.

LOC104585738, LOC104587340, LOC104597661, LOC104606404, LOC104606983 -> Superoxide dismutase activity
LOC104594722, LOC104606744, LOC104609410, LOC104605913, LOC104613016 -> Mixed, incl. Ribosomal protein L10, and Ribosomal_L31e
LOC104587383, LOC104589797, LOC104594059, LOC104590627, LOC104592148, LOC104595152, LOC104605672, LOC104607653, LOC104609308, LOC104611060, LOC104611673, ccsA -> Cytochrome complex assembly, and Alkyl hydroperoxide reductase subunit C/ Thiol specific antioxidant
LOC104587383, LOC104594059, LOC104595152, LOC104605672, LOC104609308, ccsA -> Cytochrome complex assembly
LOC104588416, LOC104589639, LOC104586201, LOC104587243, LOC104588337, LOC104593279, LOC104592776, LOC104590591, LOC104591674, LOC104591939, LOC104595689, LOC104596850, LOC104600229, LOC104601489, LOC104601644, LOC104601922, LOC104602741, LOC104600392, LOC104604412, LOC104607007, LOC104607506, LOC104607782, LOC104607505, LOC104608567, LOC104609560, LOC104609721, LOC104610939, LOC104607307, LOC104612413, LOC104613061, LOC104613060, LOC104610889, LOC104613439, LOC104609531, ndhA, ndhB, ndhC, ndhD, ndhE, ndhF, ndhH, ndhI, ndhJ, ndhK -> Complex I biogenesis
LOC104588416, LOC104589639, LOC104586201, LOC104587243, LOC104593279, LOC104590591, LOC104591674, LOC104591939, LOC104595689, LOC104596850, LOC104601489, LOC104601644, LOC104601922, LOC104602741, LOC104600392, LOC104604412, LOC104607007, LOC104607506, LOC104607782, LOC104607505, LOC104608567, LOC104609560, LOC104609721, LOC104607307, LOC104612413, LOC104613061, LOC104610889, LOC104613439, LOC104609531, ndhA, ndhB, ndhC, ndhD, ndhE, ndhF, ndhH, ndhI, ndhJ, ndhK -> Complex I biogenesis
LOC104588416, LOC104589639, LOC104586201, LOC104587243, LOC104593279, LOC104590591, LOC104591674, LOC104591939, LOC104595689, LOC104596850, LOC104601489, LOC104601644, LOC104601922, LOC104600392, LOC104604412, LOC104607506, LOC104607782, LOC104607505, LOC104608567, LOC104609560, LOC104609721, LOC104607307, LOC104613061, LOC104613439, LOC104609531, ndhA, ndhB, ndhC, ndhD, ndhE, ndhF, ndhH, ndhI, ndhK -> Complex I biogenesis
LOC104588416, LOC104589639, LOC104586201, LOC104587243, LOC104590591, LOC104591674, LOC104591939, LOC104595689, LOC104601489, LOC104601644, LOC104601922, LOC104600392, LOC104604412, LOC104607506, LOC104607782, LOC104607505, LOC104608567, LOC104609560, LOC104609721, LOC104607307, LOC104613061, LOC104613439, ndhH -> Complex I biogenesis
LOC104588416, LOC104586201, LOC104587243, LOC104590591, LOC104591939, LOC104595689, LOC104601644, LOC104601922, LOC104600392, LOC104604412, LOC104607506, LOC104607782, LOC104607505, LOC104609721, LOC104607307, LOC104613061, LOC104613439, ndhH -> Complex I biogenesis
LOC104588416, LOC104587243, LOC104590591, LOC104591939, LOC104595689, LOC104601644, LOC104601922, LOC104600392, LOC104604412, LOC104607782, LOC104607505, LOC104607307, ndhH -> NADH dehydrogenase (ubiquinone) activity, and GRIM-19 protein
LOC104587243, LOC104591939, LOC104601644, LOC104601922, LOC104600392, LOC104607782 -> NADH dehydrogenase (ubiquinone) activity
LOC104593279, LOC104609531, ndhA, ndhB, ndhC, ndhD, ndhE, ndhF, ndhI, ndhK -> Quinone
ndhA, ndhC, ndhD, ndhE, ndhF -> Plastoquinone
LOC104602741, LOC104607007, LOC104612413, LOC104610889, ndhJ -> Mixed, incl. 3Fe-4S, and SLBB domain
LOC104586252, LOC104588621, LOC104589120, LOC104589188, LOC104588252, LOC104591870, LOC104592740, LOC104591169, LOC104592346, LOC104592357, LOC104591947, LOC104595322, LOC104596306, LOC104597978, LOC104595332, LOC104598890, LOC104598824, LOC104599876, LOC104598216, LOC104605361, LOC104606212, LOC104607672, LOC104604437, LOC104585570, LOC104609902, LOC104608644, LOC104612340 -> Cytochrome complex
LOC104586252, LOC104588621, LOC104589120, LOC104589188, LOC104591870, LOC104592740, LOC104591169, LOC104592346, LOC104592357, LOC104596306, LOC104595332, LOC104598890, LOC104599876, LOC104598216, LOC104605361, LOC104606212, LOC104607672, LOC104604437, LOC104609902, LOC104608644, LOC104612340 -> Cytochrome complex
LOC104586252, LOC104588621, LOC104589188, LOC104591870, LOC104592740, LOC104592346, LOC104596306, LOC104598890, LOC104599876, LOC104598216, LOC104606212, LOC104607672 -> Mitochondrial electron transport, ubiquinol to cytochrome c
LOC104591870, LOC104596306, LOC104599876, LOC104606212, LOC104607672 -> Mitochondrial electron transport, ubiquinol to cytochrome c
LOC104586252, LOC104588621, LOC104592740, LOC104592346, LOC104598890 -> Mitochondrial electron transport, ubiquinol to cytochrome c
LOC104589120, LOC104591169, LOC104592357, LOC104595332, LOC104609902, LOC104612340 -> Mitochondrial respiratory chain complex IV, and Cytochrome oxidase c subunit VIb
LOC104589562, LOC104589417, LOC104587085, LOC104591557, LOC104592852, LOC104591263, LOC104591757, LOC104591996, LOC104591722, LOC104592623, LOC104593019, LOC104597526, LOC104593899, LOC104597932, LOC104599343, LOC104598556, LOC104599199, LOC104603441, LOC104603716, LOC104599792, LOC104604046, LOC104601832, LOC104603362, LOC104604760, LOC104607659, LOC104609876, LOC104596128 -> NADH dehydrogenase complex, and Gamma carbonic anhydrase-like
LOC104589562, LOC104587085, LOC104592852, LOC104591263, LOC104591757, LOC104591996, LOC104591722, LOC104592623, LOC104593019, LOC104597526, LOC104593899, LOC104597932, LOC104598556, LOC104599199, LOC104603716, LOC104599792, LOC104604046, LOC104601832, LOC104604760, LOC104607659, LOC104609876, LOC104596128 -> NADH dehydrogenase complex, and Gamma carbonic anhydrase-like
LOC104587085, LOC104592852, LOC104591263, LOC104591996, LOC104591722, LOC104592623, LOC104593899, LOC104597932, LOC104598556, LOC104599199, LOC104603716, LOC104599792, LOC104601832, LOC104604760, LOC104607659, LOC104609876, LOC104596128 -> NADH dehydrogenase complex
LOC104591263, LOC104591996, LOC104591722, LOC104592623, LOC104593899, LOC104598556, LOC104599199, LOC104603716, LOC104599792, LOC104607659, LOC104609876, LOC104596128 -> NADH dehydrogenase complex
LOC104591263, LOC104591722, LOC104592623, LOC104593899, LOC104599199, LOC104607659 -> At2g27730-like, and NADH dehydrogenase complex
LOC104596724, LOC104594378, LOC104606175, LOC104609731, LOC104590322, LOC104593161 -> Mitochondrial respiratory chain complex I assembly
LOC104588373, LOC104587944, LOC104585773, LOC104588372, LOC104588665, LOC104593320, LOC104589267, LOC104593511, LOC104590658, LOC104591827, LOC104594606, LOC104592778, LOC104596580, LOC104593422, LOC104594751, LOC104599152, LOC104599783, LOC104599294, LOC104601833, LOC104601349, LOC104602628, LOC104599188, LOC104603205, LOC104600290, LOC104603669, LOC104604298, LOC104607570, LOC104608155, LOC104609566, LOC104609755, LOC104609008, LOC104609237, LOC104607555, LOC104608053, LOC104611712, LOC104611711, LOC104608425, LOC104612384, LOC104609757, LOC104593842, LOC104611402 -> Insulin receptor recycling, and Inorganic pyrophosphatase
LOC104588373, LOC104587944, LOC104588372, LOC104588665, LOC104593320, LOC104589267, LOC104590658, LOC104591827, LOC104592778, LOC104593422, LOC104594751, LOC104599783, LOC104601349, LOC104602628, LOC104599188, LOC104600290, LOC104603669, LOC104604298, LOC104608155, LOC104609566, LOC104609755, LOC104609008, LOC104607555, LOC104611712, LOC104611711, LOC104608425, LOC104612384, LOC104609757, LOC104593842 -> Insulin receptor recycling
LOC104588373, LOC104588665, LOC104593320, LOC104589267, LOC104590658, LOC104591827, LOC104592778, LOC104593422, LOC104594751, LOC104602628, LOC104599188, LOC104603669, LOC104604298, LOC104608155, LOC104609566, LOC104609755, LOC104609008, LOC104607555, LOC104611712, LOC104611711, LOC104608425, LOC104612384, LOC104609757, LOC104593842 -> Proton-transporting V-type ATPase complex
LOC104588665, LOC104593320, LOC104590658, LOC104591827, LOC104592778, LOC104594751, LOC104599188, LOC104603669, LOC104604298, LOC104608155, LOC104609566, LOC104609755, LOC104609008, LOC104607555, LOC104611712, LOC104611711, LOC104608425, LOC104609757, LOC104593842 -> Proton-transporting V-type ATPase complex
LOC104593320, LOC104590658, LOC104591827, LOC104592778, LOC104603669, LOC104604298, LOC104608155, LOC104609566, LOC104609755, LOC104609008, LOC104611712, LOC104611711, LOC104608425, LOC104609757 -> Proton-transporting V-type ATPase, V1 domain, and ATP synthase subunit D
LOC104593320, LOC104603669, LOC104609566, LOC104609755, LOC104609008, LOC104611711 -> Proton-transporting V-type ATPase, V1 domain, and ATP synthase subunit D
LOC104592778, LOC104604298, LOC104611712, LOC104608425, LOC104609757 -> Proton-transporting V-type ATPase, V1 domain, and ATP synthase subunit D
LOC104585773, LOC104593511, LOC104594606, LOC104596580, LOC104599152, LOC104599294, LOC104601833, LOC104603205, LOC104607570, LOC104609237, LOC104608053, LOC104611402 -> Inorganic pyrophosphatase, and P-type ATPase, subfamily IIIA
LOC104585773, LOC104594606, LOC104599152, LOC104603205, LOC104607570, LOC104608053 -> Inorganic pyrophosphatase, and P-type ATPase, subfamily IIIA
LOC104586123, LOC104587792, LOC104587498, LOC104587740, LOC104587685, LOC104588649, LOC104592400, LOC104590325, LOC104592335, LOC104594770, LOC104597429, LOC104594252, LOC104594771, LOC104597951, LOC104598355, LOC104601478, LOC104601608, LOC104599077, LOC104599179, LOC104604704, LOC104600888, LOC104605802, LOC104609857, LOC104606405, LOC104607339, LOC104611467, LOC104610940, LOC104613014, LOC104610735, LOC104611718, LOC104609829, atpA, atpB, atpE, atpF, atpH, atpI -> ATP biosynthetic process, and C5HC2 zinc finger
LOC104586123, LOC104587792, LOC104587740, LOC104587685, LOC104588649, LOC104590325, LOC104592335, LOC104594770, LOC104597429, LOC104594252, LOC104594771, LOC104597951, LOC104601478, LOC104599077, LOC104599179, LOC104604704, LOC104605802, LOC104609857, LOC104606405, LOC104607339, LOC104611467, LOC104610940, LOC104613014, LOC104610735, LOC104611718, LOC104609829, atpA, atpB, atpE, atpF, atpH, atpI -> ATP biosynthetic process
LOC104587792, LOC104587740, LOC104588649, LOC104590325, LOC104592335, LOC104594770, LOC104597429, LOC104594252, LOC104594771, LOC104597951, LOC104601478, LOC104599077, LOC104599179, LOC104604704, LOC104609857, LOC104606405, LOC104607339, LOC104610940, LOC104613014, LOC104611718, atpA, atpB, atpE, atpF, atpH, atpI -> ATP biosynthetic process
LOC104587740, LOC104592335, LOC104594770, LOC104597429, LOC104594252, LOC104599179, LOC104604704, LOC104609857, LOC104606405, LOC104613014, LOC104611718, atpA, atpF, atpH, atpI -> Proton-transporting ATP synthase activity, rotational mechanism
LOC104587740, LOC104592335, LOC104597429, LOC104599179, LOC104609857, LOC104613014, atpA, atpF, atpH, atpI -> ATP synthesis, and ATPase, OSCP/delta subunit, conserved site
